# Fanconi anemia pathway - Nannospalax galili (Upper Galilee mountains blind mole rat)
KEGG pathway ngi03460
Organism: Nannospalax galili (Upper Galilee mountains blind mole rat) (Eukaryotes > Animals > Mammals > Rodents)
Derived from the reference map by orthology, which does not show that the pathway is active here.
Class: Genetic Information Processing > Replication and repair

The Fanconi anemia pathway is required for the efficient repair of damaged DNA, especially interstrand cross-links (ICLs). DNA ICL is directly recognized by FANCM and associated proteins, that recruit the FA core complex. The FA core complex monoubiquitinates FANCD2 and FANCI. The monoubiquitinated FANCD2/FANCI becomes an active form and interacts with a series of DNA repair proteins and facilitates downstream repair pathways. Fanconi anemia is caused by mutations in one of at least 13 FA genes and is characterized by congenital growth abnormalities, bone marrow failure and cancer predisposition.

Interactions and regulation (reference wiring, genes placed by orthology):
The complex of Atrip + Atr phosphorylates Fancm, Fanca, Fancg and Fanci.
Fancm binds Faap24 and Cenps/Cenpx.
Faap24 binds Telo2.
Telo2 activates Atr.
Atr phosphorylates Brca1.
The complex of Usp1 + Wdr48 inhibits Fancl.
The complex of Fancm + Fancg + Fancl + Faap100 + Fanca + Fancb + Ube2t + Cenps/Cenpx + Fancc + Faap24 + Hes1 + Fance + Fancf ubiquitinates Fanci and Fancd2.
Fancd2 activates Brca2 and Fan1.
Brca2 activates Rad51.
Fan1 activates the complex of Mlh1 + Pms2.
The complex of Blm + Rmi1 + Rmi2 + Top3a/Top3b binds Fancm and Rpa1/Rpa2/Rpa3.
Brip1 binds the complex of Palb2 + Brca2.
Brip1 activates the complex of Mlh1 + Pms2.
The complex of Palb2 + Brca2 activates Rad51c.

Genes:
Rev3l (103749536): REV3 like, DNA directed polymerase zeta catalytic subunit [K02350; EC 2.7.7.7]
Top3a (103724829): topoisomerase (DNA) III alpha [K03165; EC 5.6.2.1]
Top3b (103741435): topoisomerase (DNA) III beta [K03165; EC 5.6.2.1]
Polh (103730780): DNA polymerase eta [K03509; EC 2.7.7.7]
Poli (103736205): DNA polymerase iota [K03510; EC 2.7.7.7]
Polk (103736569): DNA polymerase kappa [K03511; EC 2.7.7.7]
Rev1 (103744166): DNA repair protein REV1 [K03515; EC 2.7.7.-]
Rad51 (103744912): RAD51 recombinase [K04482]
Hes1 (103738854): hes family bHLH transcription factor 1 [K06054]
Atr (103752518): ATR serine/threonine kinase [K06640; EC 2.7.11.1]
Rpa1 (103730521): replication protein A1 [K07466]
Mlh1 (103731918): mutL homolog 1 [K08734]
Brca2 (103727209): BRCA2, DNA repair associated [K08775]
Mus81 (103725003): crossover junction endonuclease MUS81 [K08991; EC 3.1.22.-]
Slx4 (103745053): SLX4 structure-specific endonuclease subunit [K10484]
Brca1 (103751919): BRCA1, DNA repair associated [K10605; EC 2.3.2.27]
Fancl (103746658): Fanconi anemia complementation group L [K10606; EC 2.3.2.27]
Rpa2 (103745930): replication factor A2 [K10739]
Rpa3 (103751702): replication factor A3 [K10740]
Ercc4 (103731563): DNA excision repair protein ERCC-4 [K10848; EC 3.1.-.-]
Ercc1 (103749192): DNA excision repair protein ERCC-1 [K10849]
Pms2 (103726447): DNA mismatch repair protein PMS2 [K10858]
Rad51c (103741775): RAD51-like protein 2 [K10870]
Eme2 (103752462): crossover junction endonuclease EME2 [K10883]
Fanca (103741393): fanconi anemia group A protein [K10888]
Fancb (103740299): fanconi anemia group B protein [K10889]
Fancc (103751619): fanconi anemia group C protein [K10890]
Fancd2 (103751430): fanconi anemia group D2 protein [K10891]
Fance (103739670): fanconi anemia group E protein [K10892]
Fancf (103748158): fanconi anemia group F protein [K10893]
Fancg (103741555): fanconi anemia group G protein [K10894]
Fanci (103749913): fanconi anemia group I protein [K10895]
Fancm (103751929): fanconi anemia group M protein [K10896]
Palb2 (103742732): partner and localizer of BRCA2 [K10897]
Faap24 (103739155): fanconi anemia-associated protein [K10898]
Blm (103749882): Bloom syndrome RecQ like helicase [K10901; EC 5.6.2.4]
Atrip (103750225): ATR interacting protein [K10905]
Rmi1 (103747092): RecQ-mediated genome instability protein 1 [K10990]
Faap100 (103730377): fanconi anemia core complex 100 kDa subunit [K10993]
Telo2 (103752426): telomere maintenance 2 [K11137]
Cenps (103732998): centromere protein S [K11511]
Usp1 (103745294): ubiquitin specific peptidase 1 [K11832; EC 3.4.19.12]
Ube2t (103731835): ubiquitin conjugating enzyme E2 T [K13960; EC 2.3.2.23]
Slx1a (103726393): structure-specific endonuclease subunit SLX1 [K15078; EC 3.6.1.-]
Cenpx (103730105): centromere protein X [K15360]
Wdr48 (103736724): WD repeat-containing protein 48 [K15361]
Brip1 (103741754): BRCA1 interacting protein C-terminal helicase 1 [K15362; EC 5.6.2.3]
Fan1 (103748072): FANCD2 and FANCI associated nuclease 1 [K15363; EC 3.1.21.-, 3.1.4.1]
Rmi2 (103731575): RecQ-mediated genome instability protein 2 [K15365]
Poln (103741136): DNA polymerase nu [K16618; EC 2.7.7.7]
